Pathway: Caprolactam degradation - Sphingomonas panacis
KEGG pathway span00930
Organism: Sphingomonas panacis (Prokaryotes > Bacteria > Alphaproteobacteria > Sphingomonas)
Genes are placed on KEGG's reference pathway by orthology. The organism may not use every step.
Class: Metabolism > Xenobiotics biodegradation and metabolism

## Reactions
  epsilon-Caprolactone => 6-Hydroxyhexanoic acid. epsilon-Caprolactone + H2O <=> 6-Hydroxyhexanoic acid (R03751, EC 3.1.1.17, 3.1.1.83). Catalysed by gluconolactonase: AWL63_01795, AWL63_22830; epsilon-lactone hydrolase: AWL63_23800.
  5-Carboxy-2-pentenoyl-CoA => (3S)-3-Hydroxyadipyl-CoA. 5-Carboxy-2-pentenoyl-CoA + H2O <=> (3S)-3-Hydroxyadipyl-CoA (R06942, EC 4.2.1.17). Catalysed by enoyl-CoA hydratase: AWL63_13475.
